MapMan bin: Lipid metabolism > fatty acid biosynthesis > plastidial fatty acid synthase (ptFAS) system > enoyl-ACP reductase (ER)
Species: Sorghum bicolor
Database: MapMan bin assignment (PLAZA 5.0)
Identifier: 5.1.4.5
Parent bin: Lipid metabolism > fatty acid biosynthesis > plastidial fatty acid synthase (ptFAS) system

Genes assigned to this bin (2):
- LOC110433149 (enoyl-[acyl-carrier-protein] reductase [NADH] 2, chloroplastic)
- LOC110437358 (enoyl-[acyl-carrier-protein] reductase [NADH] 1, chloroplastic)
